One subsystem of 9627 (GEMsforTrophicLevels), a genome-scale metabolic model of Vulpes vulpes: 170 reactions and 182 genes (part 2 of 2).

85. HMR_1152
   5-oxo-6-trans-LTB4 + H+ + NADPH <-> 6,7-dihydro-5-oxo-LTB4 + NADP+  (peroxisome)
   Genes: ENSVVUG00000001939 or CYP2D6 or LOC112928567 or LOC112928354 or LOC112928291 or LOC112928355 or LOC112928356 or LOC112914748 or CYP4B1 or LOC112909983 or ENSVVUG00000013798 or LOC112935742 or CYP2U1 or CYP1A1 or CYP1A2 or CYP19A1 or CYP1B1 or LOC112913139 or LOC112935745 or CYP2E1 or CYP2J2

86. HMR_1156, EC 1.14.14.1
   6,7-dihydro-5-oxo-LTB4 + H+ + NADPH <-> 6,7-dihydro-LTB4 + NADP+  (peroxisome)
   Genes: ENSVVUG00000001939 or CYP2D6 or LOC112928567 or LOC112928354 or LOC112928291 or LOC112928355 or LOC112928356 or LOC112914748 or CYP4B1 or LOC112909983 or ENSVVUG00000013798 or LOC112935742 or CYP2U1 or CYP1A1 or CYP1A2 or CYP19A1 or CYP1B1 or LOC112913139 or LOC112935745 or CYP2E1 or CYP2J2
   Evidence: PMID 9694844

87. HMR_1160, EC 6.2.1.3
   5-oxo-12(R)-hydroxy-eicosa-(8E,10E,14Z)-trienoyl-CoA + AMP + PPi <-> 6,7-dihydro-5-oxo-LTB4 + ATP + CoA  (peroxisome)
   Genes: ACSBG1 or ACSL5 or ACSL4 or ACSL1 or SLC27A2 or ACSL3 or ACSL6 or LOC112911851
   Evidence: PMID 9784915

88. HMR_1161, EC 1.3.3.6
   5-oxo-12(R)-hydroxy-eicosa-(8E,10E,14Z)-trienoyl-CoA + O2 -> 5-oxo-12(R)-hydroxy-eicosa-(2E,8E,10E,14Z)-tetraenoyl-CoA + H2O2  (mitochondria)
   Genes: ACOX1 or ACOX3
   Evidence: PMID 7649996

89. HMR_1163, EC 4.2.1.17
   5-oxo-12(R)-hydroxy-eicosa-(2E,8E,10E,14Z)-tetraenoyl-CoA + H2O -> 3(S),12(R)-dihydroxy-5-oxo-eicosa-(8E,10E,14Z)-trienoyl-CoA  (mitochondria)
   Genes: ECHS1 and EHHADH and HADHA
   Evidence: PMID 7649996

90. HMR_1165, EC 1.1.1.35, 1.1.1.211
   3(S),12(R)-dihydroxy-5-oxo-eicosa-(8E,10E,14Z)-trienoyl-CoA + NAD+ -> 3,5-dioxo-12(R)-hydroxy-eicosa-(8E,10E,14Z)-trienoyl-CoA + H+ + NADH  (mitochondria)
   Genes: HADHA and HADH and HSD17B10
   Evidence: PMID 7649996

91. HMR_1167, EC 2.3.1.16, 1.1.1.211
   3,5-dioxo-12(R)-hydroxy-eicosa-(8E,10E,14Z)-trienoyl-CoA + CoA -> 3-oxo-10(R)-hydroxy-octadeca-(6E,8E,12Z)-trienoyl-CoA + acetyl-CoA  (mitochondria)
   Genes: ACAA2 and HADHA
   Evidence: PMID 7649996

92. HMR_1170, EC 3.1.2.2
   3-oxo-10(R)-hydroxy-octadeca-(6E,8E,12Z)-trienoyl-CoA + H2O -> 3-oxo-10(R)-hydroxy-octadeca-(6E,8E,12Z)-trienoate + CoA + H+  (mitochondria)
   Genes: ACOT4 or ACOT6 or LOC112930766 or ACOT7
   Evidence: PMID 11673457

93. HMR_1162, EC 1.3.3.6
   5-oxo-12(R)-hydroxy-eicosa-(8E,10E,14Z)-trienoyl-CoA + O2 -> 5-oxo-12(R)-hydroxy-eicosa-(2E,8E,10E,14Z)-tetraenoyl-CoA + H2O2  (peroxisome)
   Genes: ACOX1 or ACOX3
   Evidence: PMID 7649996

94. HMR_1164, EC 4.2.1.17
   5-oxo-12(R)-hydroxy-eicosa-(2E,8E,10E,14Z)-tetraenoyl-CoA + H2O -> 3(S),12(R)-dihydroxy-5-oxo-eicosa-(8E,10E,14Z)-trienoyl-CoA  (peroxisome)
   Genes: ECI1 and EHHADH and HADHA and ECI2
   Evidence: PMID 7649996

95. HMR_1166, EC 1.1.1.35, 1.1.1.211
   3(S),12(R)-dihydroxy-5-oxo-eicosa-(8E,10E,14Z)-trienoyl-CoA + NAD+ -> 3,5-dioxo-12(R)-hydroxy-eicosa-(8E,10E,14Z)-trienoyl-CoA + H+ + NADH  (peroxisome)
   Genes: ACAA1 and EHHADH and HSD17B4
   Evidence: PMID 7649996

96. HMR_1168, EC 2.3.1.16
   3,5-dioxo-12(R)-hydroxy-eicosa-(8E,10E,14Z)-trienoyl-CoA + CoA -> 3-oxo-10(R)-hydroxy-octadeca-(6E,8E,12Z)-trienoyl-CoA + acetyl-CoA  (peroxisome)
   Genes: ACAA1 and MYO5B
   Evidence: PMID 7649996

97. HMR_1171, EC 3.1.2.2
   3-oxo-10(R)-hydroxy-octadeca-(6E,8E,12Z)-trienoyl-CoA + H2O -> 3-oxo-10(R)-hydroxy-octadeca-(6E,8E,12Z)-trienoate + CoA + H+  (peroxisome)
   Genes: ACOT4 or ACOT6 or LOC112930766 or ACOT7
   Evidence: PMID 11673457

98. HMR_1186
   5-oxo-(6E)-12-epi-LTB4 <-> 5-oxo-12-HETE  (cytosol)
   Evidence: PMID 1326548, 7929234

99. HMR_1190, EC 1.1.1.184
   5-oxo-(6E)-12-epi-LTB4 + H+ + NADPH <-> 6-trans-12-epi-LTB4 + NADP+  (cytosol)
   Genes: LOC112910259 or LOC112910266 or LOC112910262 or CBR3 or LOC112926455
   Evidence: PMID 9694844

100. HMR_1191, EC 1.1.1.184
   5-oxo-(6E)-12-epi-LTB4 + H+ + NADPH <-> 6-trans-12-epi-LTB4 + NADP+  (mitochondria)
   Genes: LOC112910259 or LOC112910266 or LOC112910262 or CBR3 or LOC112926455
   Evidence: PMID 9694844

101. HMR_1192, EC 1.1.1.184
   5-oxo-(6E)-12-epi-LTB4 + H+ + NADPH <-> 6-trans-12-epi-LTB4 + NADP+  (peroxisome)
   Genes: LOC112910259 or LOC112910266 or LOC112910262 or CBR3 or LOC112926455
   Evidence: PMID 9694844

102. HMR_1193, EC 1.14.14.1
   5-oxo-(6E)-12-epi-LTB4 + H+ + NADPH <-> 6,7-dihydro-5-oxo-12-epi-LTB4 + NADP+  (cytosol)
   Genes: ENSVVUG00000001939 or CYP2D6 or LOC112928567 or LOC112928354 or LOC112928291 or LOC112928355 or LOC112928356 or LOC112914748 or CYP4B1 or LOC112909983 or ENSVVUG00000013798 or LOC112935742 or CYP2U1 or CYP1A1 or CYP1A2 or CYP19A1 or CYP1B1 or LOC112913139 or LOC112935745 or CYP2E1 or CYP2J2
   Evidence: PMID 9694844

103. HMR_1197
   6,7-dihydro-12-epi-LTB4 + NADP+ <-> 6,7-dihydro-5-oxo-12-epi-LTB4 + H+ + NADPH  (cytosol)

104. HMR_1200, EC 6.2.1.3
   5-oxo-12(S)-hydroxy-eicosa-(8E,10E,14Z)-trienoyl-CoA + AMP + PPi <-> 6,7-dihydro-5-oxo-12-epi-LTB4 + ATP + CoA  (cytosol)
   Genes: ACSBG1 or ACSL5 or ACSL4 or ACSL1 or SLC27A2 or ACSL3 or ACSL6 or LOC112911851
   Evidence: PMID 9784915

105. HMR_1194, EC 1.14.14.1
   5-oxo-(6E)-12-epi-LTB4 + H+ + NADPH <-> 6,7-dihydro-5-oxo-12-epi-LTB4 + NADP+  (mitochondria)
   Genes: ENSVVUG00000001939 or CYP2D6 or LOC112928567 or LOC112928354 or LOC112928291 or LOC112928355 or LOC112928356 or LOC112914748 or CYP4B1 or LOC112909983 or ENSVVUG00000013798 or LOC112935742 or CYP2U1 or CYP1A1 or CYP1A2 or CYP19A1 or CYP1B1 or LOC112913139 or LOC112935745 or CYP2E1 or CYP2J2
   Evidence: PMID 9694844

106. HMR_1198
   6,7-dihydro-12-epi-LTB4 + NADP+ <-> 6,7-dihydro-5-oxo-12-epi-LTB4 + H+ + NADPH  (mitochondria)

107. HMR_1201, EC 6.2.1.3
   5-oxo-12(S)-hydroxy-eicosa-(8E,10E,14Z)-trienoyl-CoA + AMP + PPi <-> 6,7-dihydro-5-oxo-12-epi-LTB4 + ATP + CoA  (mitochondria)
   Genes: ACSBG1 or ACSL5 or ACSL4 or ACSL1 or SLC27A2 or ACSL3 or ACSL6 or LOC112911851
   Evidence: PMID 9784915

108. HMR_1195, EC 1.14.14.1
   5-oxo-(6E)-12-epi-LTB4 + H+ + NADPH <-> 6,7-dihydro-5-oxo-12-epi-LTB4 + NADP+  (endoplasmic reticulum)
   Genes: ENSVVUG00000001939 or CYP2D6 or LOC112928567 or LOC112928354 or LOC112928291 or LOC112928355 or LOC112928356 or LOC112914748 or CYP4B1 or LOC112909983 or ENSVVUG00000013798 or LOC112935742 or CYP2U1 or CYP1A1 or CYP1A2 or CYP19A1 or CYP1B1 or LOC112913139 or LOC112935745 or CYP2E1 or CYP2J2
   Evidence: PMID 9694844

109. HMR_1202, EC 6.2.1.3
   5-oxo-12(S)-hydroxy-eicosa-(8E,10E,14Z)-trienoyl-CoA + AMP + PPi <-> 6,7-dihydro-5-oxo-12-epi-LTB4 + ATP + CoA  (endoplasmic reticulum)
   Genes: ACSBG1 or ACSL5 or ACSL4 or ACSL1 or SLC27A2 or ACSL3 or ACSL6 or LOC112911851
   Evidence: PMID 9784915

110. HMR_1196, EC 1.14.14.1
   5-oxo-(6E)-12-epi-LTB4 + H+ + NADPH <-> 6,7-dihydro-5-oxo-12-epi-LTB4 + NADP+  (peroxisome)
   Genes: ENSVVUG00000001939 or CYP2D6 or LOC112928567 or LOC112928354 or LOC112928291 or LOC112928355 or LOC112928356 or LOC112914748 or CYP4B1 or LOC112909983 or ENSVVUG00000013798 or LOC112935742 or CYP2U1 or CYP1A1 or CYP1A2 or CYP19A1 or CYP1B1 or LOC112913139 or LOC112935745 or CYP2E1 or CYP2J2
   Evidence: PMID 9694844

111. HMR_1199
   6,7-dihydro-12-epi-LTB4 + NADP+ <-> 6,7-dihydro-5-oxo-12-epi-LTB4 + H+ + NADPH  (peroxisome)

112. HMR_1203, EC 6.2.1.3
   5-oxo-12(S)-hydroxy-eicosa-(8E,10E,14Z)-trienoyl-CoA + AMP + PPi <-> 6,7-dihydro-5-oxo-12-epi-LTB4 + ATP + CoA  (peroxisome)
   Genes: ACSBG1 or ACSL5 or ACSL4 or ACSL1 or SLC27A2 or ACSL3 or ACSL6 or LOC112911851
   Evidence: PMID 9784915

113. HMR_1204, EC 1.3.3.6
   5-oxo-12(S)-hydroxy-eicosa-(8E,10E,14Z)-trienoyl-CoA + O2 -> 5-oxo-12(S)-hydroxy-eicosa-(2E,8E,10E,14Z)-tetraenoyl-CoA + H2O2  (mitochondria)
   Genes: ACOX1 or ACOX3
   Evidence: PMID 7649996

114. HMR_1206, EC 4.2.1.17
   5-oxo-12(S)-hydroxy-eicosa-(2E,8E,10E,14Z)-tetraenoyl-CoA + H2O -> 3(S),12(S)-dihydroxy-5-oxo-eicosa-(8E,10E,14Z)-trienoyl-CoA  (mitochondria)
   Genes: ECHS1 and EHHADH and HADHA
   Evidence: PMID 7649996

115. HMR_1208, EC 1.1.1.35, 1.1.1.211
   3(S),12(S)-dihydroxy-5-oxo-eicosa-(8E,10E,14Z)-trienoyl-CoA + NAD+ -> 3,5-dioxo-12(S)-hydroxy-eicosa-(8E,10E,14Z)-trienoyl-CoA + H+ + NADH  (mitochondria)
   Genes: HADHA and HADH and HSD17B10
   Evidence: PMID 7649996

116. HMR_1210, EC 2.3.1.16, 1.1.1.211
   3,5-dioxo-12(S)-hydroxy-eicosa-(8E,10E,14Z)-trienoyl-CoA + CoA -> 3-oxo-10(S)-hydroxy-octadeca-(6E,8E,12Z)-trienoyl-CoA + acetyl-CoA  (mitochondria)
   Genes: ACAA2 and HADHA
   Evidence: PMID 7649996

117. HMR_1212, EC 3.1.2.2
   3-oxo-10(S)-hydroxy-octadeca-(6E,8E,12Z)-trienoyl-CoA + H2O -> 3-oxo-10(S)-hydroxy-octadeca-(6E,8E,12Z)-trienoate + CoA + H+  (mitochondria)
   Genes: ACOT4 or ACOT6 or LOC112930766 or ACOT7
   Evidence: PMID 11673457

118. HMR_1205, EC 1.3.3.6
   5-oxo-12(S)-hydroxy-eicosa-(8E,10E,14Z)-trienoyl-CoA + O2 -> 5-oxo-12(S)-hydroxy-eicosa-(2E,8E,10E,14Z)-tetraenoyl-CoA + H2O2  (peroxisome)
   Genes: ACOX1 or ACOX3
   Evidence: PMID 7649996

119. HMR_1207, EC 4.2.1.17
   5-oxo-12(S)-hydroxy-eicosa-(2E,8E,10E,14Z)-tetraenoyl-CoA + H2O -> 3(S),12(S)-dihydroxy-5-oxo-eicosa-(8E,10E,14Z)-trienoyl-CoA  (peroxisome)
   Genes: ECI1 and EHHADH and HADHA and ECI2
   Evidence: PMID 7649996

120. HMR_1209, EC 1.1.1.35, 1.1.1.211
   3(S),12(S)-dihydroxy-5-oxo-eicosa-(8E,10E,14Z)-trienoyl-CoA + NAD+ -> 3,5-dioxo-12(S)-hydroxy-eicosa-(8E,10E,14Z)-trienoyl-CoA + H+ + NADH  (peroxisome)
   Genes: ACAA1 and EHHADH and HSD17B4
   Evidence: PMID 7649996

121. HMR_1211, EC 2.3.1.16
   3,5-dioxo-12(S)-hydroxy-eicosa-(8E,10E,14Z)-trienoyl-CoA + CoA -> 3-oxo-10(S)-hydroxy-octadeca-(6E,8E,12Z)-trienoyl-CoA + acetyl-CoA  (peroxisome)
   Genes: ACAA1 and MYO5B
   Evidence: PMID 7649996

122. HMR_1213, EC 3.1.2.2
   3-oxo-10(S)-hydroxy-octadeca-(6E,8E,12Z)-trienoyl-CoA + H2O -> 3-oxo-10(S)-hydroxy-octadeca-(6E,8E,12Z)-trienoate + CoA + H+  (peroxisome)
   Genes: ACOT4 or ACOT6 or LOC112930766 or ACOT7
   Evidence: PMID 11673457

123. HMR_1245, EC 1.1.1.184
   20-COOH-10,11-dihydro-LTB4 + NADP+ -> 20-COOH-LTB4 + H+ + NADPH  (mitochondria)
   Genes: LOC112910259 or LOC112910266 or LOC112910262 or CBR3 or LOC112926455
   Evidence: PMID 9862787, 8847485

124. HMR_1247
   20-COOH-LTB4 + CoA + FAD + H2O + NAD+ -> 18-COOH-LTB4 + acetyl-CoA + FADH2 + H+ + NADH  (mitochondria)

125. HMR_1249, EC 6.2.1.3
   20-COOH-LTB4 + ATP + CoA <-> 20-CoA-20-oxo-LTB4 + AMP + PPi  (mitochondria)
   Genes: ACSBG1 or ACSL5 or ACSL4 or ACSL1 or SLC27A2 or ACSL3 or ACSL6 or LOC112911851
   Evidence: PMID 9784915

126. HMR_1253, EC 1.3.3.6
   20-CoA-20-oxo-LTB4 + O2 -> (18E)-20-oxo-20-CoA-LTB4 + H2O2  (mitochondria)
   Genes: ACOX1 or ACOX3
   Evidence: PMID 12054595

127. HMR_1255, EC 4.2.1.17
   (18E)-20-oxo-20-CoA-LTB4 + H2O -> 20-CoA-20-oxo-18r-hydroxy-LTB4  (mitochondria)
   Genes: ECHS1 and EHHADH and HADHA
   Evidence: PMID 12054595

128. HMR_1257, EC 1.1.1.35, 1.1.1.211
   20-CoA-20-oxo-18r-hydroxy-LTB4 + NAD+ -> 18,20-dioxo-20-CoA-LTB4 + H+ + NADH  (mitochondria)
   Genes: HADHA and HADH and HSD17B10
   Evidence: PMID 12054595

129. HMR_1259, EC 2.3.1.16, 1.1.1.211
   18,20-dioxo-20-CoA-LTB4 + CoA -> 18-CoA-18-oxo-dinor-LTB4 + acetyl-CoA  (mitochondria)
   Genes: ACAA2 and HADHA
   Evidence: PMID 12054595

130. HMR_1261, EC 3.1.2.2
   18-CoA-18-oxo-dinor-LTB4 + H2O -> CoA + H+ + omega-carboxy-trinor-LTB4  (mitochondria)
   Genes: ACOT4 or ACOT6 or LOC112930766 or ACOT7
   Evidence: PMID 11673457

131. HMR_1246, EC 1.1.1.184
   20-COOH-10,11-dihydro-LTB4 + NADP+ -> 20-COOH-LTB4 + H+ + NADPH  (peroxisome)
   Genes: LOC112910259 or LOC112910266 or LOC112910262 or CBR3 or LOC112926455
   Evidence: PMID 9862787, 8847485

132. HMR_1251, EC 6.2.1.3
   20-COOH-LTB4 + ATP + CoA <-> 20-CoA-20-oxo-LTB4 + AMP + PPi  (peroxisome)
   Genes: ACSBG1 or ACSL5 or ACSL4 or ACSL1 or SLC27A2 or ACSL3 or ACSL6 or LOC112911851
   Evidence: PMID 9784915

133. HMR_1254, EC 1.3.3.6
   20-CoA-20-oxo-LTB4 + O2 -> (18E)-20-oxo-20-CoA-LTB4 + H2O2  (peroxisome)
   Genes: ACOX1 or ACOX3
   Evidence: PMID 12054595

134. HMR_1256, EC 4.2.1.17
   (18E)-20-oxo-20-CoA-LTB4 + H2O -> 20-CoA-20-oxo-18r-hydroxy-LTB4  (peroxisome)
   Genes: ECI1 and EHHADH and HADHA and ECI2
   Evidence: PMID 12054595

135. HMR_1258, EC 1.1.1.35, 1.1.1.211
   20-CoA-20-oxo-18r-hydroxy-LTB4 + NAD+ -> 18,20-dioxo-20-CoA-LTB4 + H+ + NADH  (peroxisome)
   Genes: ACAA1 and EHHADH and HSD17B4
   Evidence: PMID 12054595

136. HMR_1260, EC 2.3.1.16
   18,20-dioxo-20-CoA-LTB4 + CoA -> 18-CoA-18-oxo-dinor-LTB4 + acetyl-CoA  (peroxisome)
   Genes: ACAA1 and MYO5B
   Evidence: PMID 12054595

137. HMR_1262, EC 3.1.2.2
   18-CoA-18-oxo-dinor-LTB4 + H2O -> CoA + H+ + omega-carboxy-trinor-LTB4  (peroxisome)
   Genes: ACOT4 or ACOT6 or LOC112930766 or ACOT7
   Evidence: PMID 11673457

138. HMR_1250, EC 6.2.1.3
   20-COOH-LTB4 + ATP + CoA <-> 20-CoA-20-oxo-LTB4 + AMP + PPi  (endoplasmic reticulum)
   Genes: ACSBG1 or ACSL5 or ACSL4 or ACSL1 or SLC27A2 or ACSL3 or ACSL6 or LOC112911851
   Evidence: PMID 9784915

139. HMR_1265, EC 6.2.1.3
   10,11-dihydro-LTB4-CoA + AMP + PPi <-> 10,11-dihydro-LTB4 + ATP + CoA  (endoplasmic reticulum)
   Genes: ACSBG1 or ACSL5 or ACSL4 or ACSL1 or SLC27A2 or ACSL3 or ACSL6 or LOC112911851
   Evidence: PMID 9784915

140. HMR_1235, EC 1.14.13.30
   10,11-dihydro-LTB4 + H+ + NADPH + O2 -> 20-OH-10,11-dihydro-LTB4 + H2O + NADP+  (endoplasmic reticulum)
   Genes: LOC112913138 or LOC112913139 or CYP4F22
   Evidence: PMID 9862787, 8244977

141. HMR_1237, EC 1.14.13.30
   20-OH-10,11-dihydro-LTB4 + H+ + NADPH + O2 -> 10,11-dihydro-20-dihydroxy-LTB4 + H2O + NADP+  (endoplasmic reticulum)
   Genes: LOC112913138 or LOC112913139 or CYP4F22
   Evidence: PMID 9862787, 8244977

142. HMR_1239, EC 1.14.13.30
   10,11-dihydro-20-dihydroxy-LTB4 + H+ + NADPH + O2 -> 10,11-dihydro-20-trihydroxy-LTB4 + H2O + NADP+  (endoplasmic reticulum)
   Genes: LOC112913138 or LOC112913139 or CYP4F22
   Evidence: PMID 9862787, 8244977

143. HMR_1270, EC 1.3.3.6
   10,11-dihydro-LTB4-CoA + O2 -> 5(S),12(R)-dihydroxy-eicosa-2,8-trans-6,14-cis-tetraenoyl-CoA + H2O2  (mitochondria)
   Genes: ACOX1 or ACOX3
   Evidence: PMID 11368003, 9862787

144. HMR_1272, EC 4.2.1.17
   5(S),12(R)-dihydroxy-eicosa-2,8-trans-6,14-cis-tetraenoyl-CoA + H2O -> 3(S),5(S),12(R)-trihydroxy-eicosa-8-trans-6,14-cis-trienoyl-CoA  (mitochondria)
   Genes: ECHS1 and EHHADH and HADHA
   Evidence: PMID 11368003, 9862787

145. HMR_1274, EC 1.1.1.35, 1.1.1.211
   3(S),5(S),12(R)-trihydroxy-eicosa-8-trans-6,14-cis-trienoyl-CoA + NAD+ -> 3-oxo-5(S),12(R)-dihydroxy-eicosa-8-trans-6,14-cis-trienoyl-CoA + H+ + NADH  (mitochondria)
   Genes: HADHA and HADH and HSD17B10
   Evidence: PMID 11368003, 9862787

146. HMR_1276, EC 2.3.1.16, 1.1.1.211
   3-oxo-5(S),12(R)-dihydroxy-eicosa-8-trans-6,14-cis-trienoyl-CoA + CoA -> 3(S),10(R)-OH-octadeca-6-trans-4,12-cis-trienoyl-CoA + acetyl-CoA  (mitochondria)
   Genes: ACAA2 and HADHA
   Evidence: PMID 9862787, 11368003

147. HMR_1278, EC 3.1.2.2
   3(S),10(R)-OH-octadeca-6-trans-4,12-cis-trienoyl-CoA + H2O -> 3(S),10(R)-OH-octadeca-6-trans-4,12-cis-trienoate + CoA + H+  (mitochondria)
   Genes: ACOT4 or ACOT6 or LOC112930766 or ACOT7
   Evidence: PMID 11673457

148. HMR_1271, EC 1.3.3.6
   10,11-dihydro-LTB4-CoA + O2 -> 5(S),12(R)-dihydroxy-eicosa-2,8-trans-6,14-cis-tetraenoyl-CoA + H2O2  (peroxisome)
   Genes: ACOX1 or ACOX3
   Evidence: PMID 11368003, 9862787

149. HMR_1273, EC 4.2.1.17
   5(S),12(R)-dihydroxy-eicosa-2,8-trans-6,14-cis-tetraenoyl-CoA + H2O -> 3(S),5(S),12(R)-trihydroxy-eicosa-8-trans-6,14-cis-trienoyl-CoA  (peroxisome)
   Genes: ECI1 and EHHADH and HADHA and ECI2
   Evidence: PMID 11368003, 9862787

150. HMR_1275, EC 1.1.1.35, 1.1.1.211
   3(S),5(S),12(R)-trihydroxy-eicosa-8-trans-6,14-cis-trienoyl-CoA + NAD+ -> 3-oxo-5(S),12(R)-dihydroxy-eicosa-8-trans-6,14-cis-trienoyl-CoA + H+ + NADH  (peroxisome)
   Genes: ACAA1 and EHHADH and HSD17B4
   Evidence: PMID 11368003, 9862787

151. HMR_1277, EC 2.3.1.16
   3-oxo-5(S),12(R)-dihydroxy-eicosa-8-trans-6,14-cis-trienoyl-CoA + CoA -> 3(S),10(R)-OH-octadeca-6-trans-4,12-cis-trienoyl-CoA + acetyl-CoA  (peroxisome)
   Genes: ACAA1 and MYO5B
   Evidence: PMID 9862787, 11368003

152. HMR_1279, EC 3.1.2.2
   3(S),10(R)-OH-octadeca-6-trans-4,12-cis-trienoyl-CoA + H2O -> 3(S),10(R)-OH-octadeca-6-trans-4,12-cis-trienoate + CoA + H+  (peroxisome)
   Genes: ACOT4 or ACOT6 or LOC112930766 or ACOT7
   Evidence: PMID 11673457

153. HMR_1287, EC 1.14.13.34
   H+ + leukotriene E4 + NADPH + O2 -> 20-hydroxy-LTE4 + H2O + NADP+  (peroxisome)
   Evidence: PMID 12054595

154. HMR_1288, EC 1.1.1.1
   20-hydroxy-LTE4 + NAD+ -> 20-oxo-LTE4 + H+ + NADH  (peroxisome)
   Genes: LOC112932644 or ADH4 or LOC112932667 or ADHFE1
   Evidence: PMID 12054595

155. HMR_1289, EC 1.2.1.3
   20-oxo-LTE4 + H2O + NAD+ -> 20-COOH-LTE4 + 2 H+ + NADH  (peroxisome)
   Genes: ENSVVUG00000003042 or ALDH9A1 or ALDH2 or ENSVVUG00000015888 or ALDH1B1 or ENSVVUG00000030039 or ENSVVUG00000030040 or ALDH7A1
   Evidence: PMID 12054595

156. HMR_1290, EC 6.2.1.3
   20-COOH-LTE4-CoA + AMP + PPi <-> 20-COOH-LTE4 + ATP + CoA  (peroxisome)
   Genes: ACSBG1 or ACSL5 or ACSL4 or ACSL1 or SLC27A2 or ACSL3 or ACSL6 or LOC112911851
   Evidence: PMID 9784915

157. HMR_1291, EC 1.3.3.6
   20-COOH-LTE4-CoA + O2 -> (18E)-20-oxo-20-CoA-LTE4 + H2O2  (peroxisome)
   Genes: ACOX1 or ACOX3
   Evidence: PMID 12054595

158. HMR_1292, EC 4.2.1.17
   (18E)-20-oxo-20-CoA-LTE4 + H2O -> 18(R)-hydroxy-20-oxo-20-CoA-LTE4  (peroxisome)
   Genes: ECI1 and EHHADH and HADHA and ECI2
   Evidence: PMID 12054595

159. HMR_1293, EC 1.1.1.35, 1.1.1.211
   18(R)-hydroxy-20-oxo-20-CoA-LTE4 + NAD+ -> 20-COOH-18-oxo-LTE4-CoA + H+ + NADH  (peroxisome)
   Genes: ACAA1 and EHHADH and HSD17B4
   Evidence: PMID 12054595

160. HMR_1294, EC 2.3.1.16
   20-COOH-18-oxo-LTE4-CoA + CoA -> acetyl-CoA + omega-COOH-dinor-LTE4-CoA  (peroxisome)
   Genes: ACAA1 and MYO5B
   Evidence: PMID 12054595

161. HMR_1295, EC 3.1.2.2
   18-COOH-LTE4 + CoA + H+ <-> H2O + omega-COOH-dinor-LTE4-CoA  (peroxisome)
   Genes: ACOT4 or ACOT6 or LOC112930766 or ACOT7
   Evidence: PMID 11673457

162. HMR_1296, EC 1.3.3.6
   O2 + omega-COOH-dinor-LTE4-CoA -> 18-COOH-(16E)-dinor-LTE5-CoA + H2O2  (peroxisome)
   Genes: ACAA1 or ACOX1 or ACOX2 or ACOX3
   Evidence: PMID 12054595

163. HMR_1297, EC 1.3.1.34
   18-COOH-(15E)-dinor-LTE4-CoA + NADP+ <-> 18-COOH-(16E)-dinor-LTE5-CoA + H+ + NADPH  (peroxisome)
   Genes: ENSVVUG00000002146 or DECR2 or ENSVVUG00000029310
   Evidence: PMID 12054595

164. HMR_1298, EC 5.3.3.8
   16e-18-oxo-18-CoA-dinor-LTE4 <-> 18-COOH-(15E)-dinor-LTE4-CoA  (peroxisome)
   Genes: ECI1 and EHHADH and HADHA and ECI2
   Evidence: PMID 12054595

165. HMR_1299, EC 4.2.1.17
   16e-18-oxo-18-CoA-dinor-LTE4 + H2O -> 16(S)-hydroxy-18-oxo-18-CoA-LTE4  (peroxisome)
   Genes: ECI1 and EHHADH and HADHA and ECI2
   Evidence: PMID 12054595

166. HMR_1300, EC 1.1.1.35, 1.1.1.211
   16(S)-hydroxy-18-oxo-18-CoA-LTE4 + NAD+ -> 16,18-oxo-18-CoA-dinor-LTE4 + H+ + NADH  (peroxisome)
   Genes: ACAA1 and EHHADH and HSD17B4
   Evidence: PMID 12054595

167. HMR_1301, EC 2.3.1.16
   16e-18-oxo-18-CoA-dinor-LTE4 + CoA + H2O -> acetyl-CoA + 5 H+ + omega-COOH-tetranor-LTE3-CoA  (peroxisome)
   Genes: ACAA1 and MYO5B

168. HMR_1302, EC 3.1.2.27, 2.3.1.65
   H+ + H2O + omega-COOH-tetranor-LTE3-CoA -> CoA + omega-COOH-tetranor-LTE3  (peroxisome)
   Genes: ACOT8 or LOC112930766

169. HMR_1303, EC 1.3.3.6
   3 H+ + O2 + omega-COOH-tetranor-LTE3-CoA -> (13E)-tetranor-16-oxo-16-CoA-LTE4 + H2O2  (peroxisome)
   Genes: ACOX1 or ACOX3

170. HMR_1304, EC 3.1.2.2
   (13E)-tetranor-16-oxo-16-CoA-LTE4 + H2O -> (13E)-tetranor-16-carboxy-LTE4 + CoA + H+  (peroxisome)
   Genes: ACOT4 or ACOT6 or LOC112930766 or ACOT7
   Evidence: PMID 11673457

Subsystem: Leukotriene metabolism